Wybutosine-tRNA(Phe) biosynthesis in Zosterops borbonicus

Class: tRNA modification. Proteins placed by automatic annotation (unreviewed entries).

Member: tRNA 4-demethylwyosine synthase (AdoMet-dependent) (EC 4.1.3.44). Genes: HGM15179_009367 (A0A8K1GGN2)
  N(1)-methylguanosine(37) in tRNA(Phe) + pyruvate + S-adenosyl-L-methionine = 4-demethylwyosine(37) in tRNA(Phe) + 5'-deoxyadenosine + L-methionine + CO2 + H2O [RHEA:36347]
Member: tRNA(Phe) 7-[(3-amino-3-carboxypropyl)-4-demethylwyosine(37)-N(4)]-methyltransferase (EC 2.1.1.282). Genes: HGM15179_015327 (A0A8K1LF77)
  4-demethyl-7-[(3S)-3-amino-3-carboxypropyl]wyosine(37) in tRNA(Phe) + S-adenosyl-L-methionine = 7-[(3S)-3-amino-3-carboxypropyl]wyosine(37) in tRNA(Phe) + S-adenosyl-L-homocysteine + H(+) [RHEA:36635]
Member: tRNA(Phe) {7-[3-amino-3-(methoxycarbonyl)propyl]wyosine(37)-N}-methoxycarbonyltransferase (EC 2.3.1.231); tRNA(Phe) [7-(3-amino-3-carboxypropyl)wyosine(37)-O]-methyltransferase (EC 2.1.1.290). Genes: HGM15179_016132 (A0A8K1G3D3)
  7-[(3S)-(3-amino-3-methoxycarbonyl)propyl]wyosine(37) in tRNA(Phe) + S-adenosyl-L-methionine + CO2 = wybutosine(37) in tRNA(Phe) + S-adenosyl-L-homocysteine + 2 H(+) [RHEA:37119]
  7-[(3S)-3-amino-3-carboxypropyl]wyosine(37) in tRNA(Phe) + S-adenosyl-L-methionine = 7-[(3S)-(3-amino-3-methoxycarbonyl)propyl]wyosine(37) in tRNA(Phe) + S-adenosyl-L-homocysteine [RHEA:36903]
